Vitamin B6 metabolism - Staphylococcus parequorum
KEGG pathway spak00750
Organism: Staphylococcus parequorum (Prokaryotes > Bacteria > Bacilli > Staphylococcus)
Derived from the reference map by orthology, which does not show that the pathway is active here.
Only part of this genome's gene assignments is listed here.
Class: Metabolism > Metabolism of cofactors and vitamins

Reactions
- D-Ribose 5-phosphate + D-Glyceraldehyde 3-phosphate + L-Glutamine => Pyridoxal phosphate. D-Ribose 5-phosphate + D-Glyceraldehyde 3-phosphate + L-Glutamine <=> Pyridoxal phosphate + L-Glutamate + 3 H2O + Orthophosphate (R10089, EC 4.3.3.6). Catalysed by pyridoxal 5'-phosphate synthase pdxS subunit: pdxS (AAA453_14275); pyridoxal 5'-phosphate synthase pdxT subunit: pdxT (AAA453_14270).

Modules complete in this genome
- Pyridoxal phosphate biosynthesis, R5P + glyceraldehyde-3P + glutamine => pyridoxal-P (M00916)
